Pathway: Inositol phosphate metabolism - Marinobacter adhaerens
KEGG pathway mad00562
Organism: Marinobacter adhaerens (Prokaryotes > Bacteria > other Gammaproteobacteria > Marinobacter)
Projected from a reference pathway through KEGG orthologs, so not all of it need apply to this organism.
Class: Metabolism > Carbohydrate metabolism

## Reactions
  1D-myo-Inositol 3-phosphate => myo-Inositol. 1D-myo-Inositol 3-phosphate + H2O <=> myo-Inositol + Orthophosphate (R01187, EC 3.1.3.25). Catalysed by myo-inositol-1(or 4)-monophosphatase: HP15_3272.
  Inositol 1-phosphate => myo-Inositol. Inositol 1-phosphate + H2O <=> myo-Inositol + Orthophosphate (R01185, EC 3.1.3.25). Catalysed by myo-inositol-1(or 4)-monophosphatase: HP15_3272.
  3-Oxopropanoate => Acetyl-CoA. 3-Oxopropanoate + CoA + NAD+ <=> Acetyl-CoA + CO2 + NADH + H+ (R00705, EC 1.2.1.18, 1.2.1.27). Catalysed by malonate-semialdehyde dehydrogenase (acetylating) / methylmalonate-semialdehyde dehydrogenase: aldH6A1 (HP15_906), HP15_2655.
  3-Oxopropanoate => Acetyl-CoA. 3-Oxopropanoate + CoA + NADP+ <=> Acetyl-CoA + CO2 + NADPH + H+ (R00706, EC 1.2.1.18). Catalysed by malonate-semialdehyde dehydrogenase (acetylating) / methylmalonate-semialdehyde dehydrogenase: aldH6A1, HP15_2655.
  Glycerone phosphate => D-Glyceraldehyde 3-phosphate. D-Glyceraldehyde 3-phosphate <=> Glycerone phosphate (R01015, EC 5.3.1.1). Catalysed by triosephosphate isomerase (TIM): tpiA (HP15_3071), tpiA (HP15_2155).
  myo-Inositol 4-phosphate => myo-Inositol. myo-Inositol 4-phosphate + H2O <=> myo-Inositol + Orthophosphate (R01186, EC 3.1.3.25). Catalysed by myo-inositol-1(or 4)-monophosphatase: HP15_3272.
